Pathway: Pyrimidine metabolism - Methylorubrum extorquens DM4
KEGG pathway mdi00240
Organism: Methylorubrum extorquens DM4 (Prokaryotes > Bacteria > Alphaproteobacteria > Methylorubrum)
Derived from the reference map by orthology, which does not show that the pathway is active here.
Class: Metabolism > Nucleotide metabolism

Pyrimidine ribonucleotide biosynthesis, UMP => UDP/UTP,CDP/CTP (module M00052, complete in this genome)
Step 1: UMP <=> UDP. ATP + UMP <=> ADP + UDP (R00158, EC 2.7.4.22). Catalysed by uridylate kinase: pyrH (METDI2841).
Step 2: UDP <=> UTP. ATP + UDP <=> ADP + UTP (R00156, EC 2.7.4.6). Catalysed by nucleoside-diphosphate kinase: ndk (METDI2778).
Step 3: UTP => CTP. ATP + UTP + Ammonia <=> ADP + Orthophosphate + CTP (R00571, EC 6.3.4.2). Catalysed by CTP synthase: pyrG (METDI5711). Alternatively: ATP + UTP + L-Glutamine + H2O <=> ADP + Orthophosphate + CTP + L-Glutamate (R00573, EC 6.3.4.2). Catalysed by CTP synthase: pyrG.
Step 4: CTP <=> CDP. ATP + CDP <=> ADP + CTP (R00570, EC 2.7.4.6). Catalysed by nucleoside-diphosphate kinase: ndk.

De novo pyrimidine biosynthesis, glutamine (+ PRPP) => UMP (module M00051, partly present)
Step 1: L-Glutamine => Carbamoyl phosphate. 2 ATP + L-Glutamine + HCO3- + H2O <=> 2 ADP + Orthophosphate + L-Glutamate + Carbamoyl phosphate (R00575, EC 6.3.5.5). Catalysed by carbamoyl-phosphate synthase large subunit: carB (METDI1569); carbamoyl-phosphate synthase small subunit: carA (METDI0594).
Step 2: Carbamoyl phosphate => N-Carbamoyl-L-aspartate. Carbamoyl phosphate + L-Aspartate <=> Orthophosphate + N-Carbamoyl-L-aspartate (R01397, EC 2.1.3.2). Catalysed by aspartate carbamoyltransferase catalytic subunit: pyrB (METDI4104).
Step 3: N-Carbamoyl-L-aspartate <=> (S)-Dihydroorotate. (S)-Dihydroorotate + H2O <=> N-Carbamoyl-L-aspartate (R01993, EC 3.5.2.3). Catalysed by dihydroorotase: pyrC (METDI4105), pyrC (METDI5306).
Step 4: (S)-Dihydroorotate <=> Orotate. (S)-Dihydroorotate + Quinone <=> Orotate + Hydroquinone (R01868, EC 1.3.5.2). Catalysed by dihydroorotate dehydrogenase: pyrD (METDI2875).
Step 5: Orotate + 5-Phospho-alpha-D-ribose 1-diphosphate <=> Orotidine 5'-phosphate. Orotidine 5'-phosphate + Diphosphate <=> Orotate + 5-Phospho-alpha-D-ribose 1-diphosphate (R01870, EC 2.4.2.10). Catalysed by orotate phosphoribosyltransferase: pyrE (METDI3982).
Step 6: Orotidine 5'-phosphate => UMP. Orotidine 5'-phosphate <=> UMP + CO2 (R00965, EC 4.1.1.23). Catalysed by orotidine-5'-phosphate decarboxylase: pyrF (METDI2183).

Pyrimidine deoxyribonucleotide biosynthesis, UDP => dTTP (module M00938, partly present)
Step 1: UDP => dUDP. dUDP + Thioredoxin disulfide + H2O <=> Thioredoxin + UDP (R02018, EC 1.17.4.1). Catalysed by ribonucleoside-diphosphate reductase alpha chain: nrd (METDI1585).
Step 2: dUDP <=> dUTP. ATP + dUDP <=> ADP + dUTP (R02331, EC 2.7.4.6). Catalysed by nucleoside-diphosphate kinase: ndk.
Step 3: dUTP => dUMP. dUTP + H2O <=> dUMP + Diphosphate (R02100, EC 3.6.1.23). Catalysed by dUTP diphosphatase: dut (METDI2187).
Step 4: dUMP => dTMP. dUMP + 5,10-Methylenetetrahydrofolate <=> Dihydrofolate + dTMP (R02101, EC 2.1.1.45). Catalysed by thymidylate synthase: thyA (METDI3419).
Step 5: dTMP => dTDP. ATP + dTMP <=> ADP + dTDP (R02094, EC 2.7.4.9). Catalysed by dTMP kinase: tmk (METDI5192).
Step 6: dTDP <=> dTTP. ATP + dTDP <=> ADP + dTTP (R02093, EC 2.7.4.6). Catalysed by nucleoside-diphosphate kinase: ndk.

Deoxyribonucleotide biosynthesis, ADP/GDP/CDP/UDP => dATP/dGTP/dCTP/dUTP (module M00053, partly present)
Step 1: ADP => dADP. dADP + Thioredoxin disulfide + H2O <=> Thioredoxin + ADP (R02017, EC 1.17.4.1). Catalysed by ribonucleoside-diphosphate reductase alpha chain: nrd.
Step 2: dADP => dATP. ATP + dADP <=> ADP + dATP (R01137, EC 2.7.4.6). Catalysed by nucleoside-diphosphate kinase: ndk.
Step 3: New starting compound: GDP => dGDP. dGDP + Thioredoxin disulfide + H2O <=> GDP + Thioredoxin (R02019, EC 1.17.4.1). Catalysed by ribonucleoside-diphosphate reductase alpha chain: nrd.
Step 4: dGDP => dGTP. ATP + dGDP <=> ADP + dGTP (R01857, EC 2.7.4.6). Catalysed by nucleoside-diphosphate kinase: ndk.
Step 5: New starting compound: CDP => dCDP. dCDP + Thioredoxin disulfide + H2O <=> Thioredoxin + CDP (R02024, EC 1.17.4.1). Catalysed by ribonucleoside-diphosphate reductase alpha chain: nrd.
Step 6: dCDP <=> dCTP. ATP + dCDP <=> ADP + dCTP (R02326, EC 2.7.4.6). Catalysed by nucleoside-diphosphate kinase: ndk.
Step 7: New starting compound: UDP => dUDP. Reaction R02018 (nrd), as in step 1 of module M00938.
Step 8: dUDP <=> dUTP. Reaction R02331 (ndk), as in step 2 of module M00938.

Pyrimidine degradation, uracil => 3-hydroxypropanoate (module M00939, partly present)
Step 1: Uracil => (Z)-3-Ureidoacrylate peracid. Uracil + Reduced FMN + Oxygen <=> (Z)-3-Ureidoacrylate peracid + FMN (R09936, EC 1.14.99.46). Catalysed by pyrimidine oxygenase: METDI2412; flavin reductase: METDI2408, METDI3793.
Step 2: (Z)-3-Ureidoacrylate peracid => (Z)-3-Peroxyaminoacrylate. (Z)-3-Ureidoacrylate peracid + H2O <=> (Z)-3-Peroxyaminoacrylate + Carbamate (R09947, EC 3.5.1.110). Catalysed by ureidoacrylate peracid hydrolase: rutB (METDI2411).
Step 3: (Z)-3-Peroxyaminoacrylate <=> Aminoacrylate (R09982). Catalysed by aminoacrylate peracid reductase: rutC (METDI2410).
Step 4: Aminoacrylate => 3-Oxopropanoate. Aminoacrylate + H2O <=> 3-Oxopropanoate + Ammonia (R09983, EC 3.5.1.-). Catalysed by aminoacrylate hydrolase: rutD (METDI2409).
Step 5: 3-Oxopropanoate => 3-Hydroxypropanoate. Reaction R09289. No gene is listed for this step.

Further reactions
  3-Ureidopropionate => beta-Alanine. 3-Ureidopropionate + H2O <=> beta-Alanine + CO2 + Ammonia (R00905, EC 3.5.1.6). Catalysed by beta-ureidopropionase / N-carbamoyl-L-amino-acid hydrolase: METDI1881, METDI4716.
  (R)-3-Ureidoisobutyrate => (R)-3-Amino-2-methylpropanoate. (R)-3-Ureidoisobutyrate + H2O <=> (R)-3-Amino-2-methylpropanoate + CO2 + Ammonia (R04666, EC 3.5.1.6). Catalysed by beta-ureidopropionase / N-carbamoyl-L-amino-acid hydrolase: METDI1881, METDI4716.
  Uracil => UMP. UMP + Diphosphate <=> Uracil + 5-Phospho-alpha-D-ribose 1-diphosphate (R00966, EC 2.4.2.9). Catalysed by uracil phosphoribosyltransferase: upp (METDI2213).
  UMP => Uridine. UMP + H2O <=> Uridine + Orthophosphate (R00963, EC 3.1.3.5). Catalysed by 5'/3'-nucleotidase: surE (METDI5236); 5'-nucleotidase / UDP-sugar diphosphatase: METDI2136.
  dUMP => dUDP. ATP + dUMP <=> ADP + dUDP (R02098, EC 2.7.4.9). Catalysed by dTMP kinase: tmk.
  dUMP => Deoxyuridine. dUMP + H2O <=> Deoxyuridine + Orthophosphate (R02102, EC 3.1.3.5, 3.1.3.89). Catalysed by 5'/3'-nucleotidase: surE; 5'-nucleotidase: METDI5309; 5'-nucleotidase / UDP-sugar diphosphatase: METDI2136.
  Deoxyuridine <=> Uracil. Deoxyuridine + Orthophosphate <=> Uracil + 2-Deoxy-D-ribose 1-phosphate (R02484, EC 2.4.2.4). Catalysed by thymidine phosphorylase: deoA (METDI3733).
  dTMP => Thymidine. dTMP + H2O <=> Thymidine + Orthophosphate (R01569, EC 3.1.3.5, 3.1.3.89). Catalysed by 5'/3'-nucleotidase: surE; 5'-nucleotidase: METDI5309; 5'-nucleotidase / UDP-sugar diphosphatase: METDI2136.
  Thymidine <=> Thymine + 2-Deoxy-D-ribose 1-phosphate. Thymidine + Orthophosphate <=> Thymine + 2-Deoxy-D-ribose 1-phosphate (R01570, EC 2.4.2.4). Catalysed by thymidine phosphorylase: deoA.
  dTTP => dTMP. dTTP + H2O <=> dTMP + Diphosphate (R11323, EC 3.6.1.9, 3.6.1.-). Catalysed by nucleoside triphosphate diphosphatase: mazG (METDI4902); nucleoside triphosphate pyrophosphatase: METDI2152, METDI3363.
  Ureidoacrylate => Aminoacrylate + Carbamate. Ureidoacrylate + H2O <=> Aminoacrylate + Carbamate (R09980, EC 3.5.1.110). Catalysed by ureidoacrylate peracid hydrolase: rutB.
  UTP => UMP. UTP + H2O <=> UMP + Diphosphate (R00662, EC 3.6.1.9, 3.6.1.-). Catalysed by nucleoside triphosphate diphosphatase: mazG; nucleoside triphosphate pyrophosphatase: METDI2152, METDI3363.
  CTP => CMP. CTP + H2O <=> CMP + Diphosphate (R00515, EC 3.6.1.9, 3.6.1.-). Catalysed by nucleoside triphosphate diphosphatase: mazG; nucleoside triphosphate pyrophosphatase: METDI2152, METDI3363.
  Cytosine => Uracil. Cytosine + H2O <=> Uracil + Ammonia (R00974, EC 3.5.4.1). Catalysed by cytosine/creatinine deaminase: METDI2397.
  CMP => Cytidine. CMP + H2O <=> Cytidine + Orthophosphate (R00511, EC 3.1.3.5). Catalysed by 5'/3'-nucleotidase: surE; 5'-nucleotidase / UDP-sugar diphosphatase: METDI2136.
  CMP <=> CDP. ATP + CMP <=> ADP + CDP (R00512, EC 2.7.4.25). Catalysed by CMP/dCMP kinase: cmk (METDI2901).
  dCMP => Deoxycytidine. dCMP + H2O <=> Deoxycytidine + Orthophosphate (R01664, EC 3.1.3.5, 3.1.3.89). Catalysed by 5'/3'-nucleotidase: surE; 5'-nucleotidase: METDI5309; 5'-nucleotidase / UDP-sugar diphosphatase: METDI2136.
  dCMP <=> dCDP. ATP + dCMP <=> ADP + dCDP (R01665, EC 2.7.4.25). Catalysed by CMP/dCMP kinase: cmk.
  2'-Deoxy-5-hydroxymethylcytidine-5'-diphosphate => 2'-Deoxy-5-hydroxymethylcytidine-5'-triphosphate. 2'-Deoxy-5-hydroxymethylcytidine-5'-diphosphate + ATP <=> 2'-Deoxy-5-hydroxymethylcytidine-5'-triphosphate + ADP (R00139, EC 2.7.4.6). Catalysed by nucleoside-diphosphate kinase: ndk.
  Deoxycytidine => Deoxyuridine. Deoxycytidine + H2O <=> Deoxyuridine + Ammonia (R02485, EC 3.5.4.5). Catalysed by cytidine deaminase: cdd (METDI3736).
  dCTP => dUTP. dCTP + H2O <=> dUTP + Ammonia (R02325, EC 3.5.4.13). Catalysed by dCTP deaminase: dcd (METDI0437).
  Cytidine => Uridine. Cytidine + H2O <=> Uridine + Ammonia (R01878, EC 3.5.4.5). Catalysed by cytidine deaminase: cdd.
  5-Methylcytosine => Thymine. 5-Methylcytosine + H2O <=> Thymine + Ammonia (R01411, EC 3.5.4.1). Catalysed by cytosine/creatinine deaminase: METDI2397.
  2',3'-Cyclic UMP => 3'-UMP. 2',3'-Cyclic UMP + H2O <=> 3'-UMP (R03538, EC 3.1.4.16). Catalysed by 2',3'-cyclic-nucleotide 2'-phosphodiesterase: METDI3143.
  3'-UMP => Uridine. 3'-UMP + H2O <=> Uridine + Orthophosphate (R01877, EC 3.1.3.6). Catalysed by 5'/3'-nucleotidase: surE.
  2',3'-Cyclic CMP => 3'-CMP. 2',3'-Cyclic CMP + H2O <=> 3'-CMP (R03929, EC 3.1.4.16). Catalysed by 2',3'-cyclic-nucleotide 2'-phosphodiesterase: METDI3143.
  3'-CMP => Cytidine. 3'-CMP + H2O <=> Cytidine + Orthophosphate (R02370, EC 3.1.3.6). Catalysed by 5'/3'-nucleotidase: surE.

Compounds on the reference map, across all species
UDP; DNA; RNA; CMP; CTP; L-Glutamine; UTP; Urea; beta-Alanine; UMP; Uracil; CDP; 5-Phospho-alpha-D-ribose 1-diphosphate; Carbamoyl phosphate; Thymine; Thymidine; 3-Oxopropanoate; dCMP; Orotate; Uridine; (S)-Dihydroorotate; dTDP; dTMP; dUMP; Cytosine; Malonate; 5,6-Dihydrouracil; N-Carbamoyl-L-aspartate; dCTP; dTTP; dUTP; Cytidine; Deoxyuridine; 2-Deoxy-D-ribose 1-phosphate; dCDP; Barbiturate; Deoxycytidine; 3',5'-Cyclic CMP; 3-Hydroxypropanoate; Orotidine 5'-phosphate; Pseudouridine 5'-phosphate; (R)-3-Amino-2-methylpropanoate; dUDP; 3'-UMP; Carbamate; Pseudouridine; Methylmalonate; 2',3'-Cyclic CMP; 2',3'-Cyclic UMP; 5-Methylcytosine; 3-Ureidopropionate; 5-Hydroxymethyldeoxycytidylate; 5-Methylbarbiturate; 3'-CMP; P1,P4-Bis(5'-uridyl) tetraphosphate; 2'-Deoxy-5-hydroxymethylcytidine-5'-diphosphate; 2'-Deoxy-5-hydroxymethylcytidine-5'-triphosphate; 3-Oxo-3-ureidopropanoate; (Z)-3-Ureidoacrylate peracid; (Z)-3-Peroxyaminoacrylate; Aminoacrylate; Ureidoacrylate; 3-Oxo-3-ureidoisobutyrate; (R)-5,6-Dihydrothymine; (R)-3-Ureidoisobutyrate; 3',5'-Cyclic UMP

Modules complete in this genome
  Pyrimidine ribonucleotide biosynthesis, UMP => UDP/UTP,CDP/CTP (M00052)

Related pathways
  Pentose phosphate pathway; Arginine biosynthesis; Alanine, aspartate and glutamate metabolism; Valine, leucine and isoleucine degradation; beta-Alanine metabolism
